Pathway: Renin secretion - Equus asinus (ass)
KEGG pathway eai04924
Organism: Equus asinus (ass) (Eukaryotes > Animals > Mammals > Perissodactyla)
Genes are placed on KEGG's reference pathway by orthology. The organism may not use every step.
Class: Organismal Systems > Endocrine system

## Interactions and regulation (reference wiring, genes placed by orthology)
  Key: -> activation, -| inhibition, => induced expression, =| repressed expression, --- binding, -+- dissociation, ..> indirect effect, -/- lost interaction, ... state change.
  L-Adrenaline -> ADRB1/ADRB2/ADRB3
  ADRB1/ADRB2/ADRB3 -> GNAS/106825115 [GNAS]
  GNAS/106825115 [GNAS] -> ADCY5/ADCY6
  ADCY5/ADCY6 -> 3',5'-Cyclic AMP
  3',5'-Cyclic AMP -> PRKACB/PRKACA
  PRKACB/PRKACA -> CREB1; KCNMA1
  CREB1 => REN
  L-Noradrenaline -> ADRB1/ADRB2/ADRB3
  Prostaglandin E2 -> PTGER2/PTGER4
  PTGER2/PTGER4 -> GNAS/106825115 [GNAS]
  Adenosine -> ADORA1
  ADORA1 -> GNAI3/GNAI2/GNAI1
  GNAI3/GNAI2/GNAI1 -| ADCY5/ADCY6
  ADCYAP1 -> ADCYAP1R1
  ADCYAP1R1 -> GNAS/106825115 [GNAS]
  AQP1 -> PTGER2/PTGER4 (indirect effect)
  Calcium cation -| ADCY5/ADCY6
  EDN1/EDN2/EDN3 -> EDNRA
  EDNRA -> GNAQ
  EDNRA -| KCNJ2
  GNAQ -> PLCB4 group (PLCB4, PLCB1, PLCB3, PLCB2)
  PLCB4 group -> D-myo-Inositol 1,4,5-trisphosphate
  D-myo-Inositol 1,4,5-trisphosphate -> ITPR1/ITPR2/ITPR3
  AGTR1 -> Angiotensin II
  AGTR1 -> GNAQ
  Calcium cation -> PDE1A/PDE1B/PDE1C; CALM1 group (CALM1, CALM2, CALML5, CALML3, CALM3, CALML6, CALML4)
  CALM1 group -> PPP3CA group (PPP3CA, PPP3CB, PPP3CC, PPP3R1, PPP3R2)
  Nitric oxide -> GUCY1A1 group (GUCY1A1, GUCY1A2, GUCY1B1, 106837722 [GUCY1B])
  GUCY1A1 group -> 3',5'-Cyclic GMP
  3',5'-Cyclic GMP -| PDE3A/PDE3B
  NPPA -> NPR1
  NPR1 -> 3',5'-Cyclic GMP

## Genes
  ACE (106835520): angiotensin-converting enzyme isoform X5 [K01283; EC 3.4.15.1]
  106835568: LOW QUALITY PROTEIN: angiotensin-converting enzyme-like protein Ace3 [K01283; EC 3.4.15.1]
  CTSB (106822582): cathepsin B isoform X1 [K01363; EC 3.4.22.1]
  REN (106822997): renin isoform X1 [K01380; EC 3.4.23.15]
  CALM1 (106825365): calmodulin-1 [K02183]
  CALM2 (106826025): calmodulin-2 [K02183]
  CALML5 (106833785): calmodulin-like protein 5 [K02183]
  CALML3 (106833786): calmodulin-like protein 3 [K02183]
  CALM3 (106845168): calmodulin-3 [K02183]
  CALML6 (106845190): LOW QUALITY PROTEIN: calmodulin-like protein 6 [K02183]
  CALML4 (106847177): calmodulin-like protein 4 isoform X2 [K02183]
  ADRB1 (123278100): LOW QUALITY PROTEIN: beta-1 adrenergic receptor [K04141]
  ADRB2 (106838476): beta-2 adrenergic receptor isoform X3 [K04142]
  ADRB3 (106837694): beta-3 adrenergic receptor [K04143]
  AGTR1 (106829436): type-1 angiotensin II receptor [K04166]
  EDNRA (106829175): endothelin-1 receptor [K04197]
  PTGER2 (106839484): prostaglandin E2 receptor EP2 subtype [K04259]
  PTGER4 (106824760): prostaglandin E2 receptor EP4 subtype [K04261]
  ADORA1 (106840068): adenosine receptor A1 [K04265]
  PRKACB (106824036): cAMP-dependent protein kinase catalytic subunit beta isoform X1 [K04345; EC 2.7.11.11]
  PRKACA (106844316): cAMP-dependent protein kinase catalytic subunit alpha isoform X1 [K04345; EC 2.7.11.11]
  PPP3CA (106834431): LOW QUALITY PROTEIN: serine/threonine-protein phosphatase 2B catalytic subunit alpha isoform [K04348; EC 3.1.3.16]
  PPP3CB (106842388): serine/threonine-protein phosphatase 2B catalytic subunit beta isoform isoform X3 [K04348; EC 3.1.3.16]
  PPP3CC (106847712): serine/threonine-protein phosphatase 2B catalytic subunit gamma isoform isoform X4 [K04348; EC 3.1.3.16]
  ADCYAP1R1 (106831070): pituitary adenylate cyclase-activating polypeptide type I receptor isoform X1 [K04587]
  GNAI3 (106827362): guanine nucleotide-binding protein G(i) subunit alpha-3 [K04630]
  GNAI2 (106830727): guanine nucleotide-binding protein G(i) subunit alpha-2 isoform X2 [K04630]
  GNAI1 (106833450): guanine nucleotide-binding protein G(i) subunit alpha-1 isoform X1 [K04630]
  GNAS (106825087): guanine nucleotide-binding protein G(s) subunit alpha isoform X1 [K04632]
  106825115: neuroendocrine secretory protein 55 [K04632]
  GNAQ (106825688): guanine nucleotide-binding protein G(q) subunit alpha [K04634]
  CACNA1C (106839455): voltage-dependent L-type calcium channel subunit alpha-1C isoform X1 [K04850]
  CACNA1D (106822066): voltage-dependent L-type calcium channel subunit alpha-1D isoform X8 [K04851]
  CACNA1F (106826963): voltage-dependent L-type calcium channel subunit alpha-1F isoform X1 [K04853]
  CACNA1S (106823553): voltage-dependent L-type calcium channel subunit alpha-1S isoform X3 [K04857]
  KCNMA1 (106828419): calcium-activated potassium channel subunit alpha-1 isoform X12 [K04936]
  ITPR1 (106848450): inositol 1,4,5-trisphosphate receptor type 1 isoform X1 [K04958]
  ITPR2 (106834887): inositol 1,4,5-trisphosphate receptor type 2 [K04959]
  ITPR3 (106834634): inositol 1,4,5-trisphosphate receptor type 3 isoform X1 [K04960]
  KCNJ2 (106830237): potassium inwardly-rectifying channel subfamily J member 2 [K04996]
  CLCA1 (106824675): calcium-activated chloride channel regulator 1 [K05027]
  CLCA2 (106824674): calcium-activated chloride channel regulator 2 [K05028]
  106822389: calcium-activated chloride channel regulator 4 [K05030]
  106822390: calcium-activated chloride channel regulator 1-like [K05030]
  106824676: LOW QUALITY PROTEIN: calcium-activated chloride channel regulator 4-like [K05030]
  EDN3 (106824395): endothelin-3 [K05227]
  ADCYAP1 (106845113): pituitary adenylate cyclase-activating polypeptide isoform X1 [K05262]
  PLCB4 (106823182): 1-phosphatidylinositol 4,5-bisphosphate phosphodiesterase beta-4 [K05858; EC 3.1.4.11]
  PLCB1 (106823191): 1-phosphatidylinositol 4,5-bisphosphate phosphodiesterase beta-1 isoform X1 [K05858; EC 3.1.4.11]
  PLCB3 (106833627): LOW QUALITY PROTEIN: 1-phosphatidylinositol 4,5-bisphosphate phosphodiesterase beta-3 [K05858; EC 3.1.4.11]
  PLCB2 (106835172): 1-phosphatidylinositol 4,5-bisphosphate phosphodiesterase beta-2 isoform X1 [K05858; EC 3.1.4.11]
  CREB1 (106828159): cyclic AMP-responsive element-binding protein 1 isoform X1 [K05870]
  PPP3R1 (106828340): calcineurin subunit B type 1 isoform X1 [K06268]
  PPP3R2 (106831788): calcineurin subunit B type 2 [K06268]
  ADCY5 (106823728): LOW QUALITY PROTEIN: adenylate cyclase type 5 [K08045; EC 4.6.1.1]
  ADCY6 (106836825): adenylate cyclase type 6 isoform X1 [K08046; EC 4.6.1.1]
  AGT (106844922): angiotensinogen [K09821]
  AQP1 (106831069): LOW QUALITY PROTEIN: aquaporin-1 [K09864]
  GUCY1A1 (106832984): guanylate cyclase soluble subunit alpha-1 [K12318; EC 4.6.1.2]
  GUCY1A2 (106837662): guanylate cyclase soluble subunit alpha-2 [K12318; EC 4.6.1.2]
  GUCY1B1 (106833011): guanylate cyclase soluble subunit beta-1 isoform X1 [K12319; EC 4.6.1.2]
  106837722: guanylate cyclase soluble subunit beta-2-like isoform X1 [K12319; EC 4.6.1.2]
  NPR1 (106846257): atrial natriuretic peptide receptor 1 isoform X1 [K12323; EC 4.6.1.2]
  NPPA (106836709): natriuretic peptides A [K12334]
  PDE3B (106830429): cGMP-inhibited 3',5'-cyclic phosphodiesterase B [K13296; EC 3.1.4.17]
  PDE1A (106826634): calcium/calmodulin-dependent 3',5'-cyclic nucleotide phosphodiesterase 1A isoform X5 [K13755; EC 3.1.4.17]
  PDE1B (106828314): calcium/calmodulin-dependent 3',5'-cyclic nucleotide phosphodiesterase 1B isoform X1 [K13755; EC 3.1.4.17]
  PDE1C (106831073): calcium/calmodulin-dependent 3',5'-cyclic nucleotide phosphodiesterase 1C isoform X7 [K13755; EC 3.1.4.17]
  ORAI1 (106842218): calcium release-activated calcium channel protein 1 [K16056]
  EDN1 (106842476): endothelin-1 [K16366]
  EDN2 (106847779): endothelin-2 [K16367]
  PDE3A (106825563): cGMP-inhibited 3',5'-cyclic phosphodiesterase A [K19021; EC 3.1.4.17]
  PRKG2 (106828068): cGMP-dependent protein kinase 2 isoform X1 [K19477; EC 2.7.11.12]
